Organism: Medicago truncatula
Source: MapMan bin assignment (PLAZA 5.0)

Genes assigned to this bin (3):
- Medtr1g107295
- Medtr4g062510
- Medtr4g062500

MapMan bin: Secondary metabolism > phenolics > flavonoid biosynthesis > flavones > type-II flavone synthase
Identifier: 9.2.2.4.2
Parent bin: Secondary metabolism > phenolics > flavonoid biosynthesis > flavones
